Amino acid metabolism > biosynthesis > aspartate family > aspartate-derived amino acids > lysine > hydroxy-tetrahydrodihydrodipicolinate reductase
Selaginella moellendorffii, MapMan bin assignment (PLAZA 5.0)

Identifier: 4.1.2.2.3.2
Parent bin: Amino acid metabolism > biosynthesis > aspartate family > aspartate-derived amino acids > lysine

Genes assigned to this bin (1):
- SMO347G0499
